AGORA2 Pediococcus acidilactici ERR2221169: Arginine and proline metabolism
Organism: Pediococcus acidilactici ERR2221169
8 reactions and 8 genes.
Reactions are grouped by the subsystem they have in other AGORA2 strains.

- 5-Deoxyadenosine + H2O => 5-deoxyribose + Adenine in the cytoplasm. 5-deoxyadenosine nuclosidase, no gene assigned.
- agmatinium(2+) + H2O => N-Carbamoylputrescine + Ammonium in the cytoplasm. Agmantine deiminase (EC 3.5.3.12), encoded by ERR2221169.contigs.RAST.CDS.165 or ERR2221169.contigs.RAST.CDS.164.
- L-arginine + H2O => L-citrulline + Ammonium in the cytoplasm. Arginine deiminase (EC 3.5.3.6), encoded by ERR2221169.contigs.RAST.CDS.899.
- ATP + CO2 + Ammonium <=> ADP + Carbamoyl phosphate + 2 H+ in the cytoplasm. Carbamate kinase (EC 2.7.2.2), encoded by ERR2221169.contigs.RAST.CDS.900.
- 2-Oxoglutarate + erythro-4-hydroxy-L-glutamate(1-) => 4-hydroxy-2-oxoglutarate(2-) + L-glutamate in the cytoplasm. L-Erythro-4-Hydroxyglutamate:2-Oxoglutarate Aminotransferase (EC 2.6.1.1), encoded by ERR2221169.contigs.RAST.CDS.1081 or ERR2221169.contigs.RAST.CDS.1542.
- 5-Methylthioadenosine + H2O => 5-Methylthio-D-ribose + Adenine in the cytoplasm. methylthioadenosine nucleosidase (EC 3.2.2.16), encoded by ERR2221169.contigs.RAST.CDS.1471 and ERR2221169.contigs.RAST.CDS.1471.
- NADP+ + L-proline <=> 1-Pyrroline-5-carboxylate + 2 H+ + NADPH in the cytoplasm. L-ProlineNADP+ 5-oxidoreductase (EC 1.5.1.2), encoded by ERR2221169.contigs.RAST.CDS.50.
- NAD+ + L-proline => 1-Pyrroline-5-carboxylate + 2 H+ + NADH in the cytoplasm. L-ProlineNAD+ 5-Oxidoreductase (EC 1.5.1.2, 1.5.99.8), encoded by ERR2221169.contigs.RAST.CDS.50.

Genes: ERR2221169.contigs.RAST.CDS.165, ERR2221169.contigs.RAST.CDS.164, ERR2221169.contigs.RAST.CDS.899, ERR2221169.contigs.RAST.CDS.900, ERR2221169.contigs.RAST.CDS.1081, ERR2221169.contigs.RAST.CDS.1542, ERR2221169.contigs.RAST.CDS.1471, ERR2221169.contigs.RAST.CDS.50